Organism: Bacteroides thetaiotaomicron VPI-5482, genome GCF_000011065.1 (Bacteroidota); 10 of 16 orthologous groups of one pathway present.

- RsmA, 16S rRNA A1518 and A1519 N6-dimethyltransferase RsmA/KsgA/DIM1 (COG0030; EC 2.1.1.182): BT_RS20405 (WP_008760928.1, 267 aa)
  adenosine(1518)/adenosine(1519) in 16S rRNA + 4 S-adenosyl-L-methionine = N(6)-dimethyladenosine(1518)/N(6)-dimethyladenosine(1519) in 16S rRNA + 4 S-adenosyl-L-homocysteine + 4 H(+)
- RsmB, 16S rRNA C967 or C1407 C5-methylase, RsmB/RsmF family (COG0144; EC 2.1.1.176): BT_RS10345 (WP_011108106.1, 492 aa)
  cytidine(967) in 16S rRNA + S-adenosyl-L-methionine = 5-methylcytidine(967) in 16S rRNA + S-adenosyl-L-homocysteine + H(+)
- RsmD, 16S rRNA G966 N2-methylase RsmD (COG0742; EC 2.1.1.171): BT_RS20080 (WP_008760894.1, 177 aa)
  guanosine(966) in 16S rRNA + S-adenosyl-L-methionine = N(2)-methylguanosine(966) in 16S rRNA + S-adenosyl-L-homocysteine + H(+)
- RsmE, 16S rRNA U1498 N3-methylase RsmE (COG1385; EC 2.1.1.193): BT_RS21850 (WP_008760001.1, 232 aa)
  uridine(1498) in 16S rRNA + S-adenosyl-L-methionine = N(3)-methyluridine(1498) in 16S rRNA + S-adenosyl-L-homocysteine + H(+)
- RsmG, 16S rRNA G527 N7-methylase RsmG (COG0357; EC 2.1.1.170): BT_RS05785 (WP_008765865.1, 206 aa)
  guanosine(527) in 16S rRNA + S-adenosyl-L-methionine = N(7)-methylguanosine(527) in 16S rRNA + S-adenosyl-L-homocysteine
- RmsH, 16S rRNA C1402 N4-methylase RsmH (COG0275; EC 2.1.1.199): BT_RS17485 (WP_008763720.1, 304 aa)
  cytidine(1402) in 16S rRNA + S-adenosyl-L-methionine = N(4)-methylcytidine(1402) in 16S rRNA + S-adenosyl-L-homocysteine + H(+)
- RsmI, 16S rRNA C1402 (ribose-2'-O) methylase RsmI (COG0313; EC 2.1.1.198): BT_RS11485 (WP_011108201.1, 224 aa), BT_RS21140 (WP_008764403.1, 234 aa)
  cytidine(1402) in 16S rRNA + S-adenosyl-L-methionine = 2'-O-methylcytidine(1402) in 16S rRNA + S-adenosyl-L-homocysteine + H(+)
- RimM, 16S rRNA maturation factor RimM (COG0806): BT_RS10150 (WP_008761107.1, 179 aa)
- RsuA, 16S rRNA U516 or 23S rRNA U2605 pseudouridylate synthase RsuA (COG1187; EC 5.4.99.19): BT_RS19555 (WP_008760797.1, 496 aa)
  uridine(516) in 16S rRNA = pseudouridine(516) in 16S rRNA
- YbeY, 16S rRNA maturation RNase YbeY (COG0319): BT_RS16630 (WP_011108739.1, 137 aa)
Not found in this genome: RsmC (COG2813), IMP4 (COG2136), Nop10 (COG2260), Tsr3 (COG2042), GAR1 (COG3277), RlmE (COG0293)

Pathway or system: 16S rRNA modification.
